A KEGG organism pathway
Organism: Chryseobacterium taklimakanense (Prokaryotes > Bacteria > Bacteroidota > Chryseobacterium)
The steps and any description are KEGG's general ones. This genome's genes are matched to them by orthology.

## Reaction sequence 1
(1) L-Ornithine <=> L-Glutamate 5-semialdehyde. L-Ornithine + 2-Oxoglutarate <=> L-Glutamate 5-semialdehyde + L-Glutamate (R00667, EC 2.6.1.13). Catalysed by ornithine--oxo-acid transaminase: rocD (4412677_01315).
(2) L-Glutamate 5-semialdehyde <=> (S)-1-Pyrroline-5-carboxylate. L-Glutamate 5-semialdehyde <=> (S)-1-Pyrroline-5-carboxylate + H2O (R03314). Non-enzymatic.
(3) (S)-1-Pyrroline-5-carboxylate <=> L-Proline. L-Proline + NAD+ <=> (S)-1-Pyrroline-5-carboxylate + NADH + H+ (R01248, EC 1.5.1.2). Catalysed by pyrroline-5-carboxylate reductase: proC (4412677_02001). Alternatively: L-Proline + NADP+ <=> (S)-1-Pyrroline-5-carboxylate + NADPH + H+ (R01251, EC 1.5.1.2). Catalysed by pyrroline-5-carboxylate reductase: proC.
(4) L-Proline => (S)-1-Pyrroline-5-carboxylate. L-Proline + Quinone <=> (S)-1-Pyrroline-5-carboxylate + Hydroquinone (R01253, EC 1.5.5.2). Catalysed by proline dehydrogenase: 4412677_00458.

## Reaction sequence 2 (genes listed for only part of it)
(1) L-Arginine => Agmatine. L-Arginine <=> Agmatine + CO2 (R00566, EC 4.1.1.19). Catalysed by arginine decarboxylase: speA (4412677_02275).
(2) Agmatine => Putrescine. Agmatine + H2O <=> Putrescine + Urea (R01157, EC 3.5.3.11). Catalysed by agmatinase: speB (4412677_02282).
(3) New starting compound: S-Adenosyl-L-methionine => S-Adenosylmethioninamine. Reaction R00178. No gene is listed for this step.
(4) S-Adenosylmethioninamine + Putrescine => Spermidine. Reaction R01920. No gene is listed for this step.

## Further reactions
  N4-Acetylaminobutanal => 4-Acetamidobutanoate. N4-Acetylaminobutanal + NAD+ + H2O <=> 4-Acetamidobutanoate + NADH + H+ (R05050, EC 1.2.1.3). Catalysed by aldehyde dehydrogenase (NAD+): calB (4412677_00577).
  L-Glutamate 5-semialdehyde => L-Glutamate. L-Glutamate 5-semialdehyde + NADP+ + H2O <=> L-Glutamate + NADPH + H+ (R13148, EC 1.2.1.88). Catalysed by 1-pyrroline-5-carboxylate dehydrogenase: rocA1 (4412677_00571).
  4-Aminobutyraldehyde => 4-Aminobutanoate. 4-Aminobutyraldehyde + NADP+ + H2O <=> 4-Aminobutanoate + NADPH + H+ (R01986, EC 1.2.1.3). Catalysed by aldehyde dehydrogenase (NAD+): calB.
  4-Aminobutyraldehyde => 4-Aminobutanoate. 4-Aminobutyraldehyde + NAD+ + H2O <=> 4-Aminobutanoate + NADH + H+ (R02549, EC 1.2.1.3). Catalysed by aldehyde dehydrogenase (NAD+): calB.
  L-Glutamate 5-semialdehyde => L-Glutamate. L-Glutamate 5-semialdehyde + NAD+ + H2O <=> L-Glutamate + NADH + H+ (R00245, EC 1.2.1.88). Catalysed by 1-pyrroline-5-carboxylate dehydrogenase: rocA1.
  (S)-1-Pyrroline-5-carboxylate => L-Glutamate. (S)-1-Pyrroline-5-carboxylate + NAD+ + 2 H2O <=> L-Glutamate + NADH + H+ (R00707, EC 1.2.1.88). Catalysed by 1-pyrroline-5-carboxylate dehydrogenase: rocA1.
  L-1-Pyrroline-3-hydroxy-5-carboxylate => Hydroxyproline. Hydroxyproline + NAD+ <=> L-1-Pyrroline-3-hydroxy-5-carboxylate + NADH + H+ (R03291, EC 1.5.1.2). Catalysed by pyrroline-5-carboxylate reductase: proC.
  L-1-Pyrroline-3-hydroxy-5-carboxylate => Hydroxyproline. Hydroxyproline + NADP+ <=> L-1-Pyrroline-3-hydroxy-5-carboxylate + NADPH + H+ (R03293, EC 1.5.1.2). Catalysed by pyrroline-5-carboxylate reductase: proC.
  L-4-Hydroxyglutamate semialdehyde => L-erythro-4-Hydroxyglutamate. L-erythro-4-Hydroxyglutamate + NADH + H+ <=> L-4-Hydroxyglutamate semialdehyde + NAD+ + H2O (R05051, EC 1.2.1.88). Catalysed by 1-pyrroline-5-carboxylate dehydrogenase: rocA1.
  L-erythro-4-Hydroxyglutamate => (4R)-4-Hydroxy-2-oxoglutarate. L-erythro-4-Hydroxyglutamate + 2-Oxoglutarate <=> (4R)-4-Hydroxy-2-oxoglutarate + L-Glutamate (R05052, EC 2.6.1.1). Catalysed by aspartate aminotransferase: 4412677_00282, 4412677_00511, aspC (4412677_02003).
  L-1-Pyrroline-3-hydroxy-5-carboxylate => L-erythro-4-Hydroxyglutamate. L-1-Pyrroline-3-hydroxy-5-carboxylate + NAD+ + 2 H2O <=> L-erythro-4-Hydroxyglutamate + NADH + H+ (R04444, EC 1.2.1.88). Catalysed by 1-pyrroline-5-carboxylate dehydrogenase: rocA1.
  L-1-Pyrroline-3-hydroxy-5-carboxylate => L-erythro-4-Hydroxyglutamate. L-1-Pyrroline-3-hydroxy-5-carboxylate + NADP+ + 2 H2O <=> L-erythro-4-Hydroxyglutamate + NADPH + H+ (R04445, EC 1.2.1.88). Catalysed by 1-pyrroline-5-carboxylate dehydrogenase: rocA1.

This pathway is Arginine and proline metabolism - Chryseobacterium taklimakanense.
KEGG pathway ctak00330
Class: Metabolism > Amino acid metabolism

## Modules complete in this genome
  Proline degradation, proline => glutamate (M00970)
  Proline metabolism (M00972)
